Lipoprotein biosynthesis (diacylglyceryl transfer) in Streptococcus intermedius B196

Class: Protein modification. Proteins placed by automatic annotation (unreviewed entries).

Member: phosphatidylglycerol--prolipoprotein diacylglyceryl transferase (EC 2.5.1.145). Genes: lgt (SIR_0603, T1ZDN2)
  L-cysteinyl-[prolipoprotein] + a 1,2-diacyl-sn-glycero-3-phospho-(1'-sn-glycerol) = an S-1,2-diacyl-sn-glyceryl-L-cysteinyl-[prolipoprotein] + sn-glycerol 1-phosphate + H(+) [RHEA:56712]
